Pathway: Ascorbate and aldarate metabolism - Sorangium cellulosum So0157-2
KEGG pathway scu00053
Organism: Sorangium cellulosum So0157-2 (Prokaryotes > Bacteria > Myxococcota > Sorangium)
Projected from a reference pathway through KEGG orthologs, so not all of it need apply to this organism.
Class: Metabolism > Carbohydrate metabolism

## Reactions
* UDP-glucose => UDP-glucuronate. UDP-glucose + H2O + 2 NAD+ <=> UDP-glucuronate + 2 NADH + 2 H+ (R00286, EC 1.1.1.22). Catalysed by UDPglucose 6-dehydrogenase: SCE1572_17160.
* L-Gulonate <=> L-Gulono-1,4-lactone. L-Gulono-1,4-lactone + H2O <=> L-Gulonate (R02933, EC 3.1.1.17). Catalysed by gluconolactonase: SCE1572_35875, SCE1572_47095, SCE1572_20430.
* 3-Dehydro-L-gulonate 6-phosphate => L-Xylulose 5-phosphate. 3-Dehydro-L-gulonate 6-phosphate + H+ <=> L-Xylulose 5-phosphate + CO2 (R07125, EC 4.1.1.85). Catalysed by 3-dehydro-L-gulonate-6-phosphate decarboxylase: SCE1572_41400.
* L-Ribulose 5-phosphate <=> D-Xylulose 5-phosphate (R05850, EC 5.1.3.4). Catalysed by L-ribulose-5-phosphate 4-epimerase: sgaE (SCE1572_12000).
* myo-Inositol => D-Glucuronate. myo-Inositol + Oxygen <=> D-Glucuronate + H2O (R01184, EC 1.13.99.1). Catalysed by inositol oxygenase: SCE1572_29535.
* L-Galactose => L-Galactono-1,4-lactone. L-Galactose + NAD+ <=> L-Galactono-1,4-lactone + NADH + H+ (R07675, EC 1.1.1.122). Catalysed by D-threo-aldose 1-dehydrogenase: SCE1572_02300.
* D-Glucuronolactone <=> D-Glucarate. D-Glucuronolactone + NAD+ + 2 H2O <=> D-Glucarate + NADH + H+ (R02957, EC 1.2.1.3). Catalysed by aldehyde dehydrogenase (NAD+): SCE1572_30430.
* D-Glucarate <=> 5-Dehydro-4-deoxy-D-glucarate. D-Glucarate <=> 5-Dehydro-4-deoxy-D-glucarate + H2O (R02752, EC 4.2.1.40). Catalysed by glucarate dehydratase: SCE1572_31475.
* 2,5-Dioxopentanoate <=> 2-Oxoglutarate. 2,5-Dioxopentanoate + NADP+ + H2O <=> 2-Oxoglutarate + NADPH + H+ (R00264, EC 1.2.1.26, 1.2.1.3). Catalysed by aldehyde dehydrogenase (NAD+): SCE1572_30430; 2,5-dioxopentanoate dehydrogenase: SCE1572_47085.
* D-Glucarate <=> 2-Dehydro-3-deoxy-D-glucarate. D-Glucarate <=> 2-Dehydro-3-deoxy-D-glucarate + H2O (R08056, EC 4.2.1.40). Catalysed by glucarate dehydratase: SCE1572_31475.
* 2-Dehydro-3-deoxy-D-xylonate <=> 2,5-Dioxopentanoate. 2-Dehydro-3-deoxy-D-xylonate <=> 2,5-Dioxopentanoate + H2O (R09186, EC 4.2.1.141). Catalysed by 2-dehydro-3-deoxy-D-arabinonate dehydratase: SCE1572_47080.
* L-Arabinose <=> L-Arabinono-1,4-lactone. L-Arabinose + NAD+ <=> L-Arabinono-1,4-lactone + NADH + H+ (R01757, EC 1.1.1.376). Catalysed by L-arabinose 1-dehydrogenase: SCE1572_24590.
* L-Arabinose <=> L-Arabinono-1,4-lactone. L-Arabinose + NADP+ <=> L-Arabinono-1,4-lactone + NADPH + H+ (R10787, EC 1.1.1.376). Catalysed by L-arabinose 1-dehydrogenase: SCE1572_24590.
